Sphingosine-1-phosphate lyase 1 (Sphingosine-1-phosphate lyase, Sply, UniProt Q0E946)

Organism: Drosophila melanogaster
EC: 4.1.2.27

Reactions catalysed:
Sphinganine 1-phosphate => O-Phosphoethanolamine + Palmitaldehyde
Sphingosine 1-phosphate => O-Phosphoethanolamine + Palmitaldehyde

Function:
Cleaves phosphorylated sphingoid bases (PSBs), such as sphingosine-1-phosphate, into fatty aldehydes and phosphoethanolamine. Sphingolipid catabolism is required for normal development including viability, reproduction and muscle development.